Organism: Novosphingobium pentaromativorans US6-1. Proteins placed by automatic annotation (unreviewed entries).

Member. Genes: hypF (NSU_4847, G6EKH6)
  C-terminal L-cysteinyl-[HypE protein] + carbamoyl phosphate + ATP + H2O = C-terminal S-carboxamide-L-cysteinyl-[HypE protein] + AMP + phosphate + diphosphate + H(+) [RHEA:55636]

Pathway: [NiFe] hydrogenase maturation (protein modification) in Novosphingobium pentaromativorans US6-1.
